1-deoxy-D-xylulose 5-phosphate biosynthesis in Mycolicibacterium peregrinum

Class: Metabolic intermediate biosynthesis. Proteins placed by automatic annotation (unreviewed entries).

Sub-pathway: 1-deoxy-D-xylulose 5-phosphate from D-glyceraldehyde 3-phosphate and pyruvate
Step 1 of 1: 1-deoxy-D-xylulose-5-phosphate synthase (EC 2.2.1.7). Genes: dxs (EJD98_13035, A0A4Z0HGP0)
  D-glyceraldehyde 3-phosphate + pyruvate + H(+) = 1-deoxy-D-xylulose 5-phosphate + CO2 [RHEA:12605]
